Nucleocytoplasmic transport - Pyrococcus woesei
KEGG pathway pwe03013
Organism: Pyrococcus woesei (Prokaryotes > Archaea > Methanobacteriota > Pyrococcus)
The steps and any description are KEGG's general ones. This genome's genes are matched to them by orthology.
Only part of this genome's gene assignments is listed here.
Class: Genetic Information Processing > Translation

[Genes]
  tuf (ACMFNG_09760): elongation factor 1-alpha [K03231]
